superpathway of fatty acid biosynthesis II (plant)

Organism: Phaseolus vulgaris
Source: CommonbeanCyc enzyme list, placed on PMN pathways by enzyme name (computationally predicted pathway/genome database)

Identifier: PWY-5156
Pathway class: Fatty Acid Biosynthesis
Sub-pathways: palmitate biosynthesis II (bacteria and plants); oleate biosynthesis I (plants); fatty acid biosynthesis initiation I
Evidence in the reference record: computational

Summary (from the reference record of this pathway):
Fatty acid biosynthesis in plants mainly occurs in plastids, although mitochondria are also capable to synthesize fatty acids[PMID 14660674]. The active sites for fatty acid biosynthesis are photosynthetic leaf mesophyll cells, seeds, and oil-accumulating fruits. In plants, the initial condensation of an acetyl group and a malonyl group to give rise to acetoacetyl-ACP is carried out by the condensing enzyme isoform KAS III. The enzyme specifically uses the substrates acetyl-CoA and malonyl-ACP. There is no evidence for the existence, or physiological significance if exists, of a bacterial version of the initial condensation reaction, which utilizes acetyl-ACP and malonyl-ACP[PMID 12624762]. Acetoacetyl-ACP (a beta-ketoacyl-ACP) then enters the elongation cycle, composed of four reactions. One cycle extends the chain length of an acyl-ACP by two carbon units using malonyl-ACP as the carbon donor. The condensing enzyme isoforms KASI and KASII are responsible for elongation steps from C4 to C16, and from C16 to C18, respectively. Unlike their bacterial counterparts, plants KAS I and KAS II do not accept unsaturated acyl-ACP substrates. In most plants, the primary products of the fatty acid elongation cycle are 16:0-ACP and 18:0-ACP. The first double bond is then introduced to 18:0-ACP by delta9 18:0-ACP desaturase, which is ubiquitous to all plants. Additional double bonds are inserted to oleate and palmitate after they are incorporated into lipids (glycolipid desaturation, phospholipid desaturation). Plants also contain very long-chain fatty acids (chain length larger than 18). The additional chain elongation occurs via the very long chain fatty acid biosynthesis pathway (very long chain fatty acid biosynthesis I) located in the ER. Free fatty acids are released from acyl-ACPs and are exported out of plastids.

Steps:
[fatty acid biosynthesis initiation I]
1. acetyl-CoA + a [carboxyl-carrier protein dimer]-N6-carboxybiotinyl-L-lysine => malonyl-CoA + a [biotin carboxyl-carrier-protein dimer]-N6-biotinyl-L-lysine (EC 2.1.3.15; RXN0-5055)
   no enzyme is linked to this step in the database
2. malonyl-CoA + a soluble [acyl-carrier protein] => coenzyme A + a malonyl-[acp] (EC 2.3.1.39; MALONYL-COA-ACP-TRANSACYL-RXN)
   enzyme: [acyl-carrier-protein] S-malonyltransferase, encoded by Phvul.006G073300
3. acetyl-CoA + a malonyl-[acp] + H+ => an acetoacetyl-[acp] + coenzyme A + CO2 (EC 2.3.1.180; 2.3.1.180-RXN)
   enzyme: beta-ketoacyl-ACP synthase, encoded by Phvul.008G086600
[palmitate biosynthesis II (bacteria and plants)]
4. an acetoacetyl-[acp] + NADPH + H+ => a (3R)-3-hydroxybutanoyl-[acp] + NADP+ (EC 1.1.1.100; RXN-9514)
   no enzyme is linked to this step in the database
5. a (3R)-3-hydroxybutanoyl-[acp] => H2O + a (2E)-but-2-enoyl-[acp] (EC 4.2.1.59; 4.2.1.58-RXN)
   no enzyme is linked to this step in the database
6. a (2E)-but-2-enoyl-[acp] + NADH + H+ => a butanoyl-[acp] + NAD+ (EC 1.3.1.9; RXN-9657)
   no enzyme is linked to this step in the database
7. a butanoyl-[acp] + a malonyl-[acp] + H+ => a 3-oxohexanoyl-[acp] + CO2 + a soluble [acyl-carrier protein] (EC 2.3.1.179, 2.3.1.41; RXN-9516)
   no enzyme is linked to this step in the database
8. a 3-oxohexanoyl-[acp] + NADPH + H+ => a (3R)-3-hydroxyhexanoyl-[acp] + NADP+ (EC 1.1.1.100; RXN-9518)
   no enzyme is linked to this step in the database
9. a (3R)-3-hydroxyhexanoyl-[acp] => a (2E)-hex-2-enoyl-[acp] + H2O (EC 4.2.1.59; RXN-9520)
   no enzyme is linked to this step in the database
10. a (2E)-hex-2-enoyl-[acp] + NADH + H+ => a hexanoyl-[acp] + NAD+ (EC 1.3.1.9; RXN-9658)
   no enzyme is linked to this step in the database
11. a hexanoyl-[acp] + a malonyl-[acp] + H+ => a 3-oxooctanoyl-[acp] + CO2 + a soluble [acyl-carrier protein] (EC 2.3.1.179, 2.3.1.41; RXN-9523)
   no enzyme is linked to this step in the database
12. a 3-oxooctanoyl-[acp] + NADPH + H+ => a (3R)-3-hydroxyoctanoyl-[acp] + NADP+ (EC 1.1.1.100; RXN-9524)
   no enzyme is linked to this step in the database
13. a (3R)-3-hydroxyoctanoyl-[acp] => a (2E)-oct-2-enoyl-[acp] + H2O (EC 4.2.1.59; 4.2.1.59-RXN)
   no enzyme is linked to this step in the database
14. a (2E)-oct-2-enoyl-[acp] + NADH + H+ => an octanoyl-[acp] + NAD+ (EC 1.3.1.9; RXN-9659)
   no enzyme is linked to this step in the database
15. an octanoyl-[acp] + a malonyl-[acp] + H+ => a 3-oxodecanoyl-[acp] + CO2 + a soluble [acyl-carrier protein] (EC 2.3.1.179, 2.3.1.41; RXN-9527)
   no enzyme is linked to this step in the database
16. a 3-oxodecanoyl-[acp] + NADPH + H+ => a (3R)-3-hydroxydecanoyl-[acp] + NADP+ (EC 1.1.1.100; RXN-9528)
   no enzyme is linked to this step in the database
17. a (3R)-3-hydroxydecanoyl-[acp] => a (2E)-dec-2-enoyl-[acp] + H2O (EC 4.2.1.59; RXN-9655)
   no enzyme is linked to this step in the database
18. a (2E)-dec-2-enoyl-[acp] + NADH + H+ => a decanoyl-[acp] + NAD+ (EC 1.3.1.9; RXN-9660)
   no enzyme is linked to this step in the database
19. a decanoyl-[acp] + a malonyl-[acp] + H+ => a 3-oxododecanoyl-[acp] + CO2 + a soluble [acyl-carrier protein] (EC 2.3.1.179, 2.3.1.41; RXN-9531)
   no enzyme is linked to this step in the database
20. a 3-oxododecanoyl-[acp] + NADPH + H+ => a (3R)-3-hydroxydodecanoyl-[acp] + NADP+ (EC 1.1.1.100; RXN-9532)
   no enzyme is linked to this step in the database
21. a (3R)-3-hydroxydodecanoyl-[acp] => a (2E)-dodec-2-enoyl-[acp] + H2O (EC 4.2.1.59; RXN-9533)
   no enzyme is linked to this step in the database
22. a (2E)-dodec-2-enoyl-[acp] + NADH + H+ => a dodecanoyl-[acp] + NAD+ (EC 1.3.1.9; RXN-9661)
   no enzyme is linked to this step in the database
23. a dodecanoyl-[acp] + a malonyl-[acp] + H+ => a 3-oxotetradecanoyl-[acp] + CO2 + a soluble [acyl-carrier protein] (EC 2.3.1.41, 2.3.1.179; RXN-9535)
   no enzyme is linked to this step in the database
24. a 3-oxotetradecanoyl-[acp] + NADPH + H+ => a (3R)-3-hydroxytetradecanoyl-[acp] + NADP+ (EC 1.1.1.100; RXN-9536)
   no enzyme is linked to this step in the database
25. a (3R)-3-hydroxytetradecanoyl-[acp] => a (2E)-tetradec-2-enoyl-[acp] + H2O (EC 4.2.1.59; RXN-9537)
   no enzyme is linked to this step in the database
26. a (2E)-tetradec-2-enoyl-[acp] + NADH + H+ => a myristoyl-[acp] + NAD+ (EC 1.3.1.9; RXN-9662)
   no enzyme is linked to this step in the database
27. a myristoyl-[acp] + a malonyl-[acp] + H+ => a 3-oxohexadecanoyl-[acp] + CO2 + a soluble [acyl-carrier protein] (EC 2.3.1.179, 2.3.1.41; RXN-9539)
   no enzyme is linked to this step in the database
28. a 3-oxohexadecanoyl-[acp] + NADPH + H+ => a (3R)-3-hydroxyhexadecanoyl-[acp] + NADP+ (EC 1.1.1.100; RXN-9540)
   no enzyme is linked to this step in the database
29. a (3R)-3-hydroxyhexadecanoyl-[acp] => H2O + a (2E)-hexadec-2-enoyl-[acp] (EC 4.2.1.59; 4.2.1.61-RXN)
   no enzyme is linked to this step in the database
30. a (2E)-hexadec-2-enoyl-[acp] + NADH + H+ => a palmitoyl-[acp] + NAD+ (EC 1.3.1.9; RXN-9663)
   no enzyme is linked to this step in the database
31. a palmitoyl-[acp] + H2O => palmitate + a soluble [acyl-carrier protein] + H+ (EC 3.1.2.14; RXN-9549)
   no enzyme is linked to this step in the database
32. palmitate + coenzyme A + ATP => palmitoyl-CoA + diphosphate + AMP (EC 6.2.1.3; RXN-9623)
   enzyme: palmitate-CoA ligase, encoded by Phvul.011G049400, Phvul.006G005500, Phvul.007G054900, Phvul.002G164000, Phvul.007G212500, Phvul.002G297800, Phvul.008G163100, Phvul.003G036600, Phvul.008G115400, Phvul.003G010600, Phvul.009G124800, Phvul.006G005400
33. a dodecanoyl-[acp] + H2O => a soluble [acyl-carrier protein] + laurate + H+ (EC 3.1.2.21; 3.1.2.21-RXN)
   no enzyme is linked to this step in the database
   follows step 22
34. laurate + coenzyme A + ATP => lauroyl-CoA + diphosphate + AMP (EC 6.2.1.2, 6.2.1.3; RXN-16393)
   no enzyme is linked to this step in the database
[stearate biosynthesis II (bacteria and plants)]
35. a palmitoyl-[acp] + malonyl-CoA + H+ => a 3-oxooctadecanoyl-[acp] + CO2 + coenzyme A (EC 2.3.1.41; RXN-9632)
36. a 3-oxooctadecanoyl-[acp] + NADPH + H+ => a (3R)-3-hydroxyoctadecanoyl-[acp] + NADP+ (EC 1.1.1.100; RXN-9633)
37. a (3R)-3-hydroxyoctadecanoyl-[acp] => a (2E)-octadec-2-enoyl-[acp] + H2O (EC 4.2.1.59; RXN-9634)
38. a (2E)-octadec-2-enoyl-[acp] + NADH + H+ => a stearoyl-[acp] + NAD+ (EC 1.3.1.9; RXN-9635)
39. a stearoyl-[acp] + H2O => stearate + a soluble [acyl-carrier protein] + H+ (EC 3.1.2.14; RXN-9548)
40. stearate + coenzyme A + ATP => stearoyl-CoA + AMP + diphosphate (EC 6.2.1.3; RXN-16380)
[oleate biosynthesis I (plants)]
41. a stearoyl-[acp] + 2 reduced ferredoxin [iron-sulfur] cluster + dioxygen + 2 H+ => an oleoyl-[acp] + 2 oxidized ferredoxin [iron-sulfur] cluster + 2 H2O (EC 1.14.19.2; RXN-7903)
   enzyme: stearoyl-[acyl-carrier-protein] 9-desaturase, encoded by Phvul.006G006500, Phvul.003G297200, Phvul.001G064100, Phvul.001G063500
42. an oleoyl-[acp] + H2O => a soluble [acyl-carrier protein] + oleate + H+ (EC 3.1.2.14; 3.1.2.14-RXN)
   enzyme: Oleoyl-[acyl-carrier-protein] hydrolase, encoded by Phvul.007G034100, Phvul.009G164800, Phvul.009G164200, Phvul.008G130800, Phvul.003G176200, Phvul.009G200200
43. oleate + coenzyme A + ATP => oleoyl-CoA + AMP + diphosphate (EC 6.2.1.3; RXN-9644)
   enzyme: acyl-CoA synthetase, encoded by Phvul.011G049400, Phvul.006G005500, Phvul.007G054900, Phvul.002G164000, Phvul.007G212500, Phvul.002G297800, Phvul.008G163100, Phvul.003G036600, Phvul.008G115400, Phvul.003G010600, Phvul.009G124800, Phvul.006G005400

Genes (24): Phvul.006G073300, Phvul.008G086600, Phvul.011G049400, Phvul.006G005500, Phvul.007G054900, Phvul.002G164000, Phvul.007G212500, Phvul.002G297800, Phvul.008G163100, Phvul.003G036600, Phvul.008G115400, Phvul.003G010600, Phvul.009G124800, Phvul.006G005400, Phvul.006G006500, Phvul.003G297200, Phvul.001G064100, Phvul.001G063500, Phvul.007G034100, Phvul.009G164800, Phvul.009G164200, Phvul.008G130800, Phvul.003G176200, Phvul.009G200200
